L-homocysteine biosynthesis in Azospirillum oryzae

Class: Amino-acid biosynthesis. Proteins placed by automatic annotation (unreviewed entries).

Sub-pathway: L-homocysteine from S-adenosyl-L-homocysteine
Step 1 of 1: adenosylhomocysteinase (EC 3.13.2.1). Genes: ahcY (HUE56_09360, A0A6N1AGD2)
  S-adenosyl-L-homocysteine + H2O = L-homocysteine + adenosine [RHEA:21708]
